Regulon: OGLUM02G25890 targets (part 7 of 7)
Species: Oryza glumaepatula
Database: PlantRegMap
Method: promoter scan with the factor's binding motif, no further support

Genes with the motif in their promoter, continued:
OGLUM04G11430, OGLUM10G03040, OGLUM01G35490, OGLUM06G11860, OGLUM05G18040, OGLUM08G10290, OGLUM03G40240, OGLUM07G01290, OGLUM09G09180, OGLUM04G23090, OGLUM03G09900, OGLUM08G11640, OGLUM10G11330, OGLUM02G09210, OGLUM03G08550, OGLUM01G40850, OGLUM06G26010, OGLUM08G18830, EPlOGLuG00000000291, OGLUM02G26070, OGLUM05G14620, EPlOGLuG00000000273, OGLUM04G14770, OGLUM06G22570, OGLUM03G15810,
OGLUM06G08280, OGLUM06G27200, OGLUM06G13930, OGLUM08G02610, OGLUM04G21720, OGLUM11G09020, OGLUM05G14140, OGLUM04G19210, OGLUM05G24310, OGLUM04G28130, OGLUM10G08900, OGLUM01G48390, OGLUM06G10380, OGLUM08G21020, OGLUM02G37230, OGLUM10G02940, OGLUM05G16680, OGLUM01G17350, OGLUM07G12010, OGLUM01G40950, OGLUM02G09090, OGLUM01G44480, OGLUM07G20180, OGLUM01G36010, OGLUM01G37460,
OGLUM03G25480, OGLUM03G26570, OGLUM02G35830, OGLUM06G27140, OGLUM10G06620, OGLUM12G09230, OGLUM04G21110, OGLUM09G09190, OGLUM06G14300, OGLUM01G25850, OGLUM03G07630, OGLUM02G11450, OGLUM06G14140, OGLUM08G00230, OGLUM01G42280, OGLUM03G33880, OGLUM05G12100, OGLUM06G14380, OGLUM07G17190, OGLUM03G15450, OGLUM01G46100, OGLUM08G01400, OGLUM11G14570, OGLUM01G34920, OGLUM11G21990,
OGLUM01G38480, OGLUM01G03800, OGLUM06G07690, OGLUM07G26310, OGLUM12G04100, OGLUM04G08760, OGLUM01G49060, OGLUM03G39990, OGLUM11G07580, OGLUM10G14550, OGLUM02G10330, OGLUM05G27350, OGLUM05G05480, OGLUM09G11130, OGLUM10G02720, OGLUM06G05020, OGLUM12G08040, OGLUM05G28500, OGLUM06G26140, OGLUM09G05090, OGLUM11G21040, OGLUM05G20680, OGLUM07G15680, OGLUM11G12460, OGLUM03G14940,
OGLUM04G08530, OGLUM07G05590, OGLUM07G09210, OGLUM01G04410, OGLUM05G27140, OGLUM04G07190, OGLUM01G16080, OGLUM07G25730, OGLUM02G37450, OGLUM06G22110, OGLUM07G06560, OGLUM11G19900, OGLUM12G21160, OGLUM04G09270, OGLUM06G06700, OGLUM09G04050, OGLUM04G15530, OGLUM06G01910, OGLUM06G16480, OGLUM09G19620, OGLUM01G00290, OGLUM08G20230, OGLUM09G20210, OGLUM04G09960, OGLUM06G03580,
OGLUM10G13660, EPlOGLuG00000003448, OGLUM03G01160, OGLUM08G02670, OGLUM07G20690, OGLUM09G16950, OGLUM04G18360, OGLUM04G29840, OGLUM09G00900, OGLUM09G17120, OGLUM03G13740, OGLUM03G04130, OGLUM05G26720, OGLUM07G06860, OGLUM11G03770, OGLUM11G14690, OGLUM01G38070, OGLUM02G12450, OGLUM12G20420, EPlOGLuG00000001868, OGLUM11G15990, OGLUM05G11860, OGLUM09G15090, OGLUM01G36060, OGLUM04G07020,
EPlOGLuG00000002033, OGLUM11G15660, OGLUM11G19670, OGLUM08G19520, OGLUM08G21420, OGLUM02G23400, OGLUM03G18170, OGLUM07G18270, OGLUM05G09500, OGLUM03G01540, OGLUM04G07810, OGLUM08G19390, OGLUM03G37510, OGLUM04G15920, OGLUM10G05440, OGLUM01G39900, OGLUM01G16990, OGLUM05G26450, OGLUM01G09350, OGLUM07G13750, OGLUM01G29940, OGLUM07G26980, OGLUM03G28900, OGLUM03G40030, OGLUM01G28740,
OGLUM04G18420, OGLUM06G22620, OGLUM11G13960, OGLUM04G14760, OGLUM05G04500, OGLUM11G12860, OGLUM01G36020, OGLUM03G29370, OGLUM12G12610, OGLUM12G05870, OGLUM03G21480, OGLUM02G31280, OGLUM03G29490, OGLUM09G17680, OGLUM11G06830, OGLUM11G07590, OGLUM01G42570, OGLUM06G29540, OGLUM12G05140, OGLUM08G03590, OGLUM05G06270, OGLUM01G13130, OGLUM01G08750, OGLUM05G25040, OGLUM11G10640,
OGLUM08G02340, OGLUM06G01730, OGLUM02G25920, OGLUM08G18100, OGLUM10G12740, OGLUM04G04740, OGLUM07G09440, OGLUM09G08870, OGLUM06G09360, OGLUM02G07510, OGLUM10G03200, OGLUM02G02060, OGLUM09G10490, OGLUM01G01800, OGLUM06G14060, OGLUM12G15990, OGLUM02G23970, OGLUM06G00640, OGLUM02G34330, OGLUM11G20990, OGLUM05G00180, OGLUM08G16740, OGLUM02G12860, OGLUM03G33540, OGLUM06G27180,
OGLUM06G01230, OGLUM01G49380, OGLUM11G20040, EPlOGLuG00000003415, OGLUM01G47080, OGLUM01G48670, OGLUM10G08940, OGLUM03G24200, OGLUM06G21610, OGLUM05G18430, OGLUM02G31570, OGLUM04G12640, OGLUM10G15070, OGLUM05G17020, OGLUM01G17810, OGLUM06G23850, OGLUM01G44580, EPlOGLuG00000000251, OGLUM11G04550, OGLUM08G09720, OGLUM06G25270, OGLUM03G35070, OGLUM01G03360, OGLUM10G16610, OGLUM08G01470,
OGLUM08G11610, OGLUM11G03610, OGLUM11G15460, OGLUM12G14760, OGLUM03G09550, OGLUM06G18070, OGLUM09G05120, OGLUM04G30090, OGLUM01G14380, OGLUM08G14750, OGLUM01G41190, OGLUM04G28380, OGLUM02G14950, OGLUM10G03560, OGLUM02G31460, OGLUM06G21920, OGLUM04G11530, OGLUM06G21980, OGLUM02G02800, OGLUM03G20530, OGLUM02G20080, OGLUM02G39210, OGLUM11G10060, OGLUM01G39400, OGLUM03G08740,
OGLUM04G16880, OGLUM01G29880, OGLUM01G16340, OGLUM08G21040, OGLUM08G25110, OGLUM01G23170, EPlOGLuG00000001890, OGLUM01G15610, OGLUM03G09770, OGLUM11G07040, OGLUM08G21360, OGLUM11G04470, OGLUM05G26460, OGLUM10G07090, OGLUM07G08470, OGLUM01G22530, OGLUM02G29930, OGLUM03G17030, OGLUM03G12390, OGLUM08G23680, OGLUM03G37570, OGLUM08G04590, OGLUM11G02610, EPlOGLuG00000001356, OGLUM01G02830,
OGLUM06G19300, OGLUM03G10790, EPlOGLuG00000003206, OGLUM01G42110, OGLUM02G03040, OGLUM05G04700, OGLUM04G20500, OGLUM10G07580, OGLUM06G25660, OGLUM09G17100, OGLUM11G17690, OGLUM06G24660, OGLUM05G28080, OGLUM01G45900, OGLUM05G08020, OGLUM08G15790, OGLUM12G18120, OGLUM05G09820, OGLUM04G20930, OGLUM03G18910, OGLUM03G37410, OGLUM06G28620, OGLUM02G02280, OGLUM03G04220, OGLUM12G12140,
OGLUM02G22010, OGLUM10G14840, OGLUM01G15540, OGLUM06G01380, OGLUM01G14500, OGLUM04G27170, OGLUM08G23190, OGLUM08G19840, OGLUM01G45700, OGLUM01G00200, OGLUM03G30070, OGLUM03G01260, OGLUM07G04090, OGLUM02G00610, OGLUM12G20030, OGLUM11G12740, OGLUM09G15420, OGLUM03G38290, OGLUM09G09250, OGLUM04G15450, OGLUM01G15380, OGLUM04G05990, OGLUM01G12530, OGLUM06G25070, OGLUM07G10990,
OGLUM04G08490, OGLUM07G15780, OGLUM06G20160, OGLUM08G08390, OGLUM06G11410, OGLUM03G17870, OGLUM03G39620, OGLUM01G08140, OGLUM02G16890, OGLUM04G19110, OGLUM08G25540, OGLUM04G27630, OGLUM07G05830, OGLUM04G29160, OGLUM02G26490, OGLUM08G17950, OGLUM01G15790, OGLUM03G33770, EPlOGLuG00000002875, OGLUM04G18410, OGLUM07G18950, OGLUM11G12500, OGLUM04G14040, OGLUM03G09430, OGLUM01G27420,
OGLUM03G14610, OGLUM04G02430, OGLUM01G10130, OGLUM12G17610, OGLUM05G12160, OGLUM12G20090, OGLUM03G41080, OGLUM01G19330, OGLUM04G09580, OGLUM01G21440, OGLUM11G22160, OGLUM12G03590, OGLUM01G23630, OGLUM12G10430, OGLUM11G17810, OGLUM04G14180, OGLUM07G12210, OGLUM06G28920, OGLUM05G16780, OGLUM05G29290, OGLUM08G23180, OGLUM06G19770, OGLUM08G24980, OGLUM02G39200, OGLUM04G02390,
OGLUM01G03380, OGLUM01G30490, OGLUM06G02430, OGLUM02G02160, OGLUM11G08350, OGLUM06G10990, OGLUM11G05330, OGLUM05G05210, OGLUM01G21160, OGLUM01G03880, OGLUM04G26570, OGLUM03G35550, OGLUM05G27470, OGLUM02G04460, OGLUM07G10460, OGLUM06G26350, OGLUM04G02930, OGLUM02G35410, OGLUM01G34480, OGLUM04G18530, OGLUM05G29450, OGLUM01G33340, EPlOGLuG00000002156, OGLUM06G09420, OGLUM07G23810,
OGLUM06G16880, OGLUM07G02630, OGLUM12G03190, OGLUM01G43450, OGLUM03G03340, OGLUM03G20750, OGLUM09G00880, OGLUM11G15010, OGLUM08G09870, OGLUM03G07620, EPlOGLuG00000000521, OGLUM03G32170, OGLUM03G27170, OGLUM06G14810, OGLUM07G05940, OGLUM01G36900, OGLUM01G49590, OGLUM03G17460, OGLUM01G17900, OGLUM08G08950, OGLUM10G12340, OGLUM02G20710, OGLUM07G15440, OGLUM04G09200, OGLUM01G31860,
OGLUM11G09600, OGLUM04G20050, OGLUM09G20250, OGLUM10G02140, OGLUM03G10800, OGLUM02G29510, OGLUM10G15730, OGLUM07G13800, OGLUM01G31140, OGLUM11G07870, OGLUM09G20540, OGLUM01G27620, OGLUM04G28300, OGLUM03G05160, OGLUM10G02750, OGLUM03G34220, OGLUM08G19500, OGLUM09G04390, OGLUM03G28090, OGLUM06G20420, OGLUM03G20070, OGLUM11G16160, OGLUM04G09240, OGLUM02G18800, OGLUM02G15210,
OGLUM03G22420, OGLUM12G18780, OGLUM06G00440, OGLUM02G22150, OGLUM06G01060, OGLUM07G03370, OGLUM07G07810, OGLUM03G05070, OGLUM11G01260, OGLUM01G12010, OGLUM02G19040, OGLUM07G16940, OGLUM07G04080, OGLUM02G17790, OGLUM06G07610, OGLUM04G16960, OGLUM12G11430, OGLUM03G11010, OGLUM12G18750, OGLUM12G03970, OGLUM06G27720, OGLUM09G13540, OGLUM04G27250, OGLUM02G31940, OGLUM08G04060,
OGLUM02G02130, OGLUM01G07810, OGLUM07G17770, OGLUM07G09200, OGLUM06G15420, OGLUM06G02270, OGLUM01G35920, OGLUM06G15290, OGLUM08G01810, OGLUM01G30420, OGLUM10G04120, OGLUM03G33710, OGLUM06G11840, OGLUM08G06530, OGLUM06G26040, OGLUM03G30720, OGLUM04G29740, OGLUM04G02400, OGLUM04G16100, OGLUM01G14350, OGLUM10G17650, OGLUM02G19830, OGLUM03G21900, OGLUM04G23300, OGLUM01G31580,
OGLUM03G18450, OGLUM09G19490, OGLUM05G01950, OGLUM10G14110, OGLUM06G18310, OGLUM07G25620, OGLUM08G22750, OGLUM05G00690, OGLUM11G08810, EPlOGLuG00000002972, EPlOGLuG00000000246, OGLUM03G20150, OGLUM09G09230, OGLUM01G45390, OGLUM08G21970, OGLUM05G17240, OGLUM02G21670, OGLUM10G06660, OGLUM08G22690, OGLUM10G00540, OGLUM04G28290, OGLUM08G04040, OGLUM12G04680, OGLUM06G02400, OGLUM03G19490,
OGLUM11G00270, OGLUM03G21450, OGLUM06G07650, OGLUM05G06070, OGLUM05G10480, OGLUM02G13070, OGLUM08G10730, OGLUM03G13720, OGLUM03G37540, OGLUM12G00770, OGLUM01G49550, OGLUM10G13260, OGLUM03G33160, OGLUM01G01250, OGLUM02G36320, OGLUM03G13090, OGLUM02G04980, OGLUM06G24590, OGLUM05G16960, OGLUM10G14290, OGLUM12G09010, OGLUM05G14180, OGLUM05G05060, OGLUM07G10690, OGLUM09G00360,
OGLUM12G13230, OGLUM03G41430, OGLUM01G47010, OGLUM03G07370, OGLUM01G46700, OGLUM04G21780, OGLUM04G07430, OGLUM03G39200, OGLUM08G05180, OGLUM03G12400, OGLUM08G10130, OGLUM11G13690, OGLUM09G14510, OGLUM09G11400, OGLUM05G23600, OGLUM05G18350, OGLUM12G13350, OGLUM01G28550, OGLUM06G04770, OGLUM01G15330, OGLUM01G35200, OGLUM02G20700, OGLUM04G12630, OGLUM02G01440, EPlOGLuG00000001554,
OGLUM06G21470, OGLUM01G29440, OGLUM06G21570, OGLUM04G05870, OGLUM07G18840, OGLUM04G15370, OGLUM06G28010, OGLUM02G09830, OGLUM10G10060, OGLUM01G04760, OGLUM07G23950, OGLUM03G29100, OGLUM12G10350, OGLUM01G08460, OGLUM12G10660, OGLUM02G29060, OGLUM12G06980, OGLUM06G26510, OGLUM02G06530, OGLUM01G18250, OGLUM01G28940, OGLUM03G38950, OGLUM03G30980, OGLUM11G21240, OGLUM01G46670,
OGLUM01G26860, OGLUM05G05020, OGLUM02G27050, OGLUM03G34150, OGLUM06G29200, OGLUM03G20180, OGLUM03G31660, OGLUM10G04700, OGLUM03G00020, OGLUM02G11350, OGLUM07G18910, OGLUM12G00650, OGLUM06G04650, OGLUM02G01680, OGLUM01G41890, OGLUM04G11520, OGLUM03G17510, OGLUM07G15290, OGLUM05G14830, OGLUM02G35450, OGLUM03G04050, OGLUM02G29230, OGLUM01G08610, OGLUM03G00680, OGLUM04G08710,
OGLUM02G18930, OGLUM07G03500, OGLUM01G22510, OGLUM06G00600, OGLUM04G00450, OGLUM01G49170, OGLUM01G25380, OGLUM01G20440, OGLUM03G20300, OGLUM02G17350, OGLUM08G03010, EPlOGLuG00000003372, OGLUM02G39180, OGLUM03G41740, OGLUM04G17000, OGLUM07G01340, OGLUM12G17360, OGLUM09G00810, OGLUM01G11990, OGLUM02G36740, OGLUM12G18730, OGLUM03G01710, OGLUM02G18390, OGLUM02G01620, OGLUM08G01420,
OGLUM05G22290, OGLUM06G14920, OGLUM07G11210, OGLUM03G12650, OGLUM07G14960, OGLUM01G26120, OGLUM01G29190, OGLUM01G25430, OGLUM11G00320, OGLUM01G06100, OGLUM01G40290, EPlOGLuG00000003386, OGLUM09G20070, OGLUM01G46090, OGLUM10G16730, OGLUM11G00050, OGLUM08G00810, OGLUM01G33690, OGLUM04G28180, OGLUM03G15080, OGLUM02G39650, OGLUM03G40960, OGLUM05G10290, OGLUM09G18360, OGLUM08G00390,
OGLUM10G16580, OGLUM01G35270, OGLUM07G13700, OGLUM01G26980, OGLUM01G12920, OGLUM05G25270, OGLUM02G38410, OGLUM04G27330, OGLUM01G26270, OGLUM02G12960, OGLUM08G22050, OGLUM06G23230, OGLUM03G02020, OGLUM02G31250, OGLUM06G06570, OGLUM02G19580, OGLUM08G01680, OGLUM01G27610, OGLUM04G01830, OGLUM01G15450, OGLUM11G07710, OGLUM07G14440, OGLUM03G14710, OGLUM04G03680, OGLUM06G18690,
OGLUM05G05290, OGLUM11G18730, OGLUM03G41030, OGLUM07G07750, OGLUM05G06990, OGLUM03G24840, OGLUM02G06230, OGLUM03G16770, OGLUM09G12730, OGLUM03G26390, OGLUM07G00110, OGLUM12G04260, OGLUM05G14460, OGLUM02G21930, OGLUM12G19960, EPlOGLuG00000001009, OGLUM03G37200, OGLUM06G00990, OGLUM02G32170, OGLUM07G20220, OGLUM01G31030, OGLUM07G08920, OGLUM11G15110, OGLUM11G14740, OGLUM05G13780,
OGLUM02G04280, OGLUM07G03690, OGLUM03G26600, OGLUM06G09510, OGLUM11G10730, OGLUM07G17860, OGLUM05G27640, OGLUM04G09570, OGLUM10G18510, OGLUM07G05770, OGLUM12G03760, OGLUM03G08850, OGLUM05G08500, OGLUM09G16790, OGLUM05G21860, OGLUM11G08310, OGLUM08G17440, OGLUM03G36110, OGLUM04G25000, OGLUM01G11680, OGLUM01G36100, OGLUM11G03730, OGLUM01G49180, OGLUM02G23720, OGLUM01G38410,
OGLUM03G19730, OGLUM10G07800, OGLUM03G35150, OGLUM05G19980, OGLUM11G06200, OGLUM12G22110, OGLUM09G04100, OGLUM10G15130, OGLUM05G29590, OGLUM12G20580, OGLUM05G09600, OGLUM10G14430, OGLUM04G29610, OGLUM08G19440, OGLUM08G14040, OGLUM03G23100, OGLUM06G04120, OGLUM01G26730, OGLUM08G16410, OGLUM02G03330, OGLUM06G01680, OGLUM03G33590, OGLUM05G11900, OGLUM04G25810, OGLUM04G26250,
OGLUM03G10830, OGLUM03G37300, OGLUM06G17160, OGLUM03G39090, OGLUM01G48940, OGLUM01G03530, OGLUM04G27910, OGLUM02G33960, OGLUM01G45620, OGLUM04G24370, OGLUM03G33810, OGLUM03G41350, OGLUM07G14460, OGLUM01G40810, OGLUM07G16440, OGLUM06G17410, OGLUM05G05530, OGLUM11G13830, OGLUM02G07000, OGLUM09G10330, OGLUM08G14540, OGLUM08G20630, OGLUM07G24590, OGLUM02G30400, OGLUM12G14060,
OGLUM04G02310, OGLUM08G10970, OGLUM08G25290, OGLUM01G09810, OGLUM03G38030, OGLUM03G28600, OGLUM01G31770, OGLUM03G23270, OGLUM07G01120, OGLUM06G05840, OGLUM05G27030, OGLUM01G45670, OGLUM10G09060, OGLUM01G06120, EPlOGLuG00000002694, OGLUM01G35830, OGLUM07G07920, OGLUM02G13860, OGLUM12G21430, OGLUM02G29100, OGLUM01G47180, OGLUM01G11090, OGLUM05G18020, OGLUM01G40460, OGLUM10G17770,
OGLUM04G10760, OGLUM12G18740, OGLUM03G00880, OGLUM03G14220, OGLUM01G37950, OGLUM08G13220, OGLUM11G07350, OGLUM10G13970, OGLUM07G20970, OGLUM02G22090, OGLUM02G39040, OGLUM03G12700, OGLUM08G24150, OGLUM06G10060, OGLUM05G19750, OGLUM02G26280, OGLUM08G07800, OGLUM11G03570, OGLUM02G14620, OGLUM02G07180, OGLUM01G08490, OGLUM05G00400, EPlOGLuG00000000275, OGLUM03G34430, OGLUM11G09580,
OGLUM08G03270, OGLUM03G07100, OGLUM05G28940, OGLUM03G31570, OGLUM04G07340, OGLUM03G13800, OGLUM03G12720, OGLUM01G12850, OGLUM10G07950, OGLUM01G00850, OGLUM03G36350, OGLUM06G07390, OGLUM04G22450, OGLUM07G05960, OGLUM08G20570, OGLUM09G14980, OGLUM01G08880, OGLUM02G01810, OGLUM01G46660, OGLUM03G37710, OGLUM12G14640, EPlOGLuG00000001193, OGLUM05G22850, OGLUM04G10360, OGLUM01G47680,
OGLUM02G26850, OGLUM06G05080, OGLUM03G01990, OGLUM11G05050, OGLUM06G13850, OGLUM09G06140, OGLUM05G05550, OGLUM01G47830, OGLUM03G18070, OGLUM01G10410, OGLUM07G00100, OGLUM06G28520, OGLUM03G02790, OGLUM02G00380, OGLUM03G28200, OGLUM01G43900, OGLUM04G12700, OGLUM05G13890, OGLUM03G07500, OGLUM05G21220, OGLUM05G23160, OGLUM05G12610, OGLUM01G02650, OGLUM10G02110, OGLUM07G21720,
EPlOGLuG00000001072, OGLUM02G13470, OGLUM05G20420, OGLUM03G18030, OGLUM01G10300, OGLUM03G38380, OGLUM02G18960, OGLUM09G17450, OGLUM03G38150, OGLUM07G04510, OGLUM10G17300, OGLUM04G28080, OGLUM05G16180, OGLUM07G11080, OGLUM06G05460, OGLUM02G37050, EPlOGLuG00000003214, OGLUM03G19080, OGLUM03G12170, OGLUM07G13340, OGLUM04G30080, OGLUM06G22530, OGLUM08G05280, OGLUM03G19030, OGLUM04G12430,
OGLUM08G02550, OGLUM06G03690, OGLUM08G00790, OGLUM02G13250, OGLUM06G07940, OGLUM10G06000, OGLUM07G26300, OGLUM05G18470, OGLUM01G10680, OGLUM02G11300, OGLUM01G10070, OGLUM09G13080, OGLUM08G07190, OGLUM03G20450, OGLUM06G13140, OGLUM02G02840, OGLUM08G03980, OGLUM07G25160, OGLUM02G07900, OGLUM09G02080, OGLUM08G02660, OGLUM10G12400, OGLUM01G14280, OGLUM02G38220, OGLUM10G19450,
OGLUM10G12360, OGLUM06G04910, OGLUM05G15440, OGLUM04G06500, OGLUM03G34290, OGLUM02G33050, OGLUM07G15580, OGLUM12G01040, OGLUM08G11920, OGLUM11G14800, OGLUM04G08100, OGLUM01G04170, OGLUM01G15420, OGLUM05G03690, OGLUM03G05710, OGLUM10G08760, OGLUM01G48010, EPlOGLuG00000002439, OGLUM05G28610, OGLUM06G10650, OGLUM01G15980, OGLUM11G05430, OGLUM01G24460, OGLUM05G09970, OGLUM06G05590,
OGLUM05G27120, OGLUM03G21730, OGLUM03G19200, OGLUM11G05030, OGLUM09G18790, OGLUM03G07540, OGLUM07G01710, OGLUM08G18390, OGLUM07G26920, OGLUM08G07780, OGLUM11G05150, OGLUM07G22760, OGLUM07G07690, OGLUM03G24140, OGLUM01G17100, OGLUM11G07920, OGLUM03G37610, OGLUM06G28440, OGLUM08G18800, OGLUM04G18860, OGLUM08G05920, OGLUM07G17670, OGLUM01G42420, OGLUM01G07600, OGLUM05G25560,
OGLUM04G07680, OGLUM10G01310, OGLUM05G04150, OGLUM09G17730, OGLUM01G24350, OGLUM04G21380, OGLUM04G05080, OGLUM04G25420, OGLUM08G25300, OGLUM01G12440, OGLUM08G24600, OGLUM01G49640, OGLUM03G12280, OGLUM07G15620, OGLUM09G05410, OGLUM03G26920, OGLUM02G36330, EPlOGLuG00000003230, OGLUM06G12520, OGLUM03G01900, OGLUM07G15860, OGLUM05G18960, OGLUM06G16730, OGLUM02G21740, OGLUM01G15250,
OGLUM01G25600, OGLUM08G19640, OGLUM06G10140, OGLUM09G20390, OGLUM11G19590, OGLUM08G04620, OGLUM07G06040, OGLUM08G21600, OGLUM05G07240, OGLUM06G24010, OGLUM04G23520, OGLUM04G28150, OGLUM10G00060, OGLUM10G14860, OGLUM02G08320, OGLUM03G40310, OGLUM05G00350, OGLUM08G17970, OGLUM05G07720, OGLUM01G23650, OGLUM03G14010, OGLUM09G08210, OGLUM03G17570, OGLUM04G20880, OGLUM02G05820,
OGLUM11G21140, OGLUM09G03780, OGLUM01G24110, OGLUM02G35680, OGLUM07G18820, OGLUM02G06660, OGLUM01G19170, OGLUM01G15800, OGLUM07G09470, OGLUM01G48530, OGLUM08G21110, OGLUM01G10380, OGLUM04G30550, OGLUM05G08160, OGLUM09G17860, OGLUM05G06550, OGLUM02G01770, OGLUM06G04610, OGLUM11G06430, OGLUM02G19180, OGLUM02G27730, OGLUM09G20420, OGLUM06G20150, OGLUM03G00820, OGLUM05G00240,
OGLUM05G23370, OGLUM10G14930, OGLUM05G13710, OGLUM11G18120, OGLUM05G25730, OGLUM05G22040, OGLUM08G02890, OGLUM07G00120, OGLUM04G13360, OGLUM05G13250, OGLUM08G20820, OGLUM10G08170, OGLUM05G01000, OGLUM03G24340, OGLUM01G21530, OGLUM01G35100, OGLUM02G28020, OGLUM09G15730, OGLUM03G04000, OGLUM06G25040, OGLUM05G14330, OGLUM01G02490, EPlOGLuG00000003106, OGLUM09G03720, OGLUM03G28910,
OGLUM11G20230, OGLUM07G00910, OGLUM01G49820, OGLUM07G16140, OGLUM04G07470, OGLUM08G08650, OGLUM05G23020, OGLUM06G07590, OGLUM01G29860, OGLUM06G06690, OGLUM10G10870, OGLUM03G38160, OGLUM08G02740, OGLUM02G18080, OGLUM09G14440, OGLUM01G15730, OGLUM10G00900, OGLUM03G02110, OGLUM03G05460, OGLUM04G13160, OGLUM01G39180, OGLUM05G20400, OGLUM06G10530, EPlOGLuG00000003142, OGLUM05G02350,
OGLUM11G13420, OGLUM03G35850, OGLUM11G14010, OGLUM03G41560, OGLUM05G08640, OGLUM06G18940, OGLUM02G02600, OGLUM08G21290, OGLUM10G02840, OGLUM06G07580, OGLUM12G17160, OGLUM02G33530, OGLUM03G00100, OGLUM06G01360, OGLUM02G14080, OGLUM03G34460, OGLUM04G14400, OGLUM11G13090, OGLUM08G25150, OGLUM03G01320, OGLUM10G09630, OGLUM11G13260, OGLUM04G22590, OGLUM09G03680, OGLUM06G29270,
OGLUM02G18610, OGLUM08G00400, OGLUM01G07900, OGLUM07G16730, OGLUM04G13610, OGLUM01G00620, OGLUM11G03930, OGLUM05G15930, OGLUM01G27940, OGLUM03G34010, OGLUM02G39700, OGLUM03G32970, OGLUM04G06580, OGLUM05G02360, OGLUM01G02770, OGLUM09G05920, OGLUM01G47170, OGLUM12G01700, OGLUM02G21790, OGLUM04G10700, OGLUM04G17230, OGLUM10G12970, OGLUM02G29040, OGLUM07G04550, OGLUM09G12630,
OGLUM07G01190, OGLUM06G29360, OGLUM01G43140, OGLUM04G03710, OGLUM12G14980, OGLUM10G16780, OGLUM10G19540, OGLUM01G05160, OGLUM11G06590, OGLUM08G00250, OGLUM09G10630, OGLUM04G18870, OGLUM07G26830, OGLUM10G15120, OGLUM01G22240, OGLUM10G06670, EPlOGLuG00000000553, OGLUM06G03560, OGLUM08G08100, OGLUM02G13770, OGLUM10G12690, OGLUM09G01650, OGLUM12G09750, OGLUM08G01970, OGLUM06G22290,
OGLUM01G19690, OGLUM02G23120, OGLUM03G03370, OGLUM01G10660, OGLUM07G16500, OGLUM02G36340, OGLUM01G38990, OGLUM08G19890, OGLUM02G17680, OGLUM03G36120, OGLUM05G26040, OGLUM01G21630, OGLUM11G16490, OGLUM03G28480, OGLUM11G13060, OGLUM06G10070, OGLUM06G12780, OGLUM05G23570, OGLUM08G20920, OGLUM05G26520, OGLUM01G21190, EPlOGLuG00000000609, OGLUM05G06240, OGLUM12G19940, OGLUM12G03090,
OGLUM05G04280, OGLUM09G08640, OGLUM11G07800, OGLUM03G14380, OGLUM06G02860, OGLUM06G01640, OGLUM01G30280, OGLUM04G29090, OGLUM06G07710, OGLUM02G25310, OGLUM10G14060, OGLUM02G08050, OGLUM01G03840, OGLUM07G02210, OGLUM05G00370, OGLUM05G22420, OGLUM02G35820, OGLUM12G08300, OGLUM04G19470, OGLUM11G05140, OGLUM04G25220, OGLUM03G28530, OGLUM01G28290, OGLUM06G25310, OGLUM08G15980,
OGLUM08G13470, OGLUM07G10360, OGLUM05G08060, OGLUM02G00130, OGLUM05G18630, OGLUM12G15400, OGLUM09G04500, OGLUM05G07210, OGLUM01G27670, OGLUM01G27140, OGLUM05G13660, OGLUM08G05350, OGLUM09G13110, OGLUM01G46470, OGLUM03G31690, OGLUM01G04050, OGLUM08G12820, OGLUM01G07740, OGLUM03G35830, OGLUM03G40200, OGLUM01G50180, OGLUM04G25870, OGLUM07G03160, OGLUM11G17660, OGLUM02G39740,
OGLUM12G12440, OGLUM07G11180, OGLUM08G14230, OGLUM09G04370, OGLUM03G11270, OGLUM09G14270, OGLUM07G19980, OGLUM10G08670, OGLUM04G20040, OGLUM02G03450, OGLUM12G05280, OGLUM03G29500, OGLUM02G32240, OGLUM07G08720, OGLUM11G18990, OGLUM02G12950, OGLUM08G20060, OGLUM09G02730, OGLUM09G18690, OGLUM07G18170, OGLUM01G23550, OGLUM05G05050, OGLUM09G05660, OGLUM11G22070, OGLUM01G19240,
OGLUM11G11830, OGLUM06G08330, OGLUM02G12810, OGLUM02G03160, OGLUM01G01720, OGLUM12G20980, OGLUM07G07800, OGLUM01G03630, OGLUM03G40890, OGLUM08G00710, OGLUM08G15420, OGLUM02G33450, OGLUM05G16930, OGLUM05G05700, OGLUM05G14160, OGLUM01G26960, OGLUM06G27540, OGLUM02G21100, OGLUM01G10880, OGLUM03G09120, OGLUM02G16950, OGLUM03G25990, OGLUM12G16110, OGLUM07G20120, OGLUM07G15490,
OGLUM12G07540, OGLUM09G17560, OGLUM01G48880, OGLUM07G21790, OGLUM05G18380, OGLUM02G00930, OGLUM06G27700, OGLUM11G10620, OGLUM10G04090, OGLUM02G04330, OGLUM01G04730, OGLUM07G06320, OGLUM05G15590, OGLUM03G05230, OGLUM01G48210, OGLUM11G17860, OGLUM02G23360, OGLUM04G13230, OGLUM04G26920, OGLUM01G49830, OGLUM09G00250, OGLUM11G15930, OGLUM04G13030, OGLUM07G24980, OGLUM02G37220,
OGLUM02G33560, OGLUM01G34930, OGLUM02G05360, OGLUM03G01690, OGLUM03G39600, OGLUM11G20070, OGLUM08G16470, OGLUM10G16040, OGLUM04G11820, OGLUM02G30870, OGLUM05G13860, OGLUM05G00720, OGLUM04G13350, OGLUM02G16640, OGLUM06G26630, OGLUM12G05210, OGLUM07G14090, OGLUM08G05520, OGLUM12G07190, OGLUM07G04420, OGLUM06G18270, OGLUM09G12640, OGLUM12G04510, OGLUM02G31810, EPlOGLuG00000002929,
OGLUM03G32160, OGLUM11G14080, OGLUM05G10450, OGLUM09G01050, OGLUM02G25850, OGLUM09G00780, OGLUM11G23060, OGLUM02G28310, OGLUM11G09560, OGLUM10G18710, OGLUM09G12430, OGLUM07G11590, OGLUM05G25490, OGLUM09G19690, OGLUM08G09290, OGLUM05G11810, OGLUM05G02050, OGLUM02G18340, OGLUM01G21120, OGLUM09G12850, OGLUM01G44060, OGLUM05G27010, OGLUM07G25350, OGLUM12G12510, OGLUM12G21300,
OGLUM11G14540, OGLUM01G42120, OGLUM12G16700, OGLUM08G04760, OGLUM01G02070, OGLUM08G15960, OGLUM10G18100, OGLUM07G05720, OGLUM02G04320, OGLUM03G29550, OGLUM04G27060, OGLUM01G36520, OGLUM08G01360, OGLUM03G12900, OGLUM01G01310, OGLUM07G02080, OGLUM03G20680, OGLUM05G00860, OGLUM07G11830, OGLUM02G15670, OGLUM06G29410, OGLUM04G05220, OGLUM09G11820, OGLUM01G34500, OGLUM03G14840,
EPlOGLuG00000000240, OGLUM08G21540, OGLUM08G00520, OGLUM02G12420, OGLUM09G12840, OGLUM02G04860, OGLUM12G10110, OGLUM04G29180, OGLUM04G27800, OGLUM11G20890, OGLUM08G18380, OGLUM12G14300, OGLUM04G21880, OGLUM05G26660, OGLUM04G19040, OGLUM02G12660, OGLUM01G39340, OGLUM09G08590, OGLUM10G11170, OGLUM07G07260, OGLUM04G28650, OGLUM02G15570, OGLUM11G16130, OGLUM05G18490, OGLUM09G14520,
OGLUM10G15940, OGLUM12G03660, OGLUM08G16820, OGLUM09G17320, OGLUM04G28160, OGLUM04G21230, OGLUM09G03520, OGLUM12G13080, OGLUM07G00890, EPlOGLuG00000002225, OGLUM11G19080, OGLUM04G01190, OGLUM09G15600, OGLUM04G11200, OGLUM08G07790, OGLUM08G25440, OGLUM10G01020, OGLUM12G12600, OGLUM05G02720, OGLUM01G15720, OGLUM07G21690, OGLUM06G01420, OGLUM03G04250, OGLUM09G15340, OGLUM07G23800,
OGLUM05G25350, OGLUM03G27880, OGLUM02G14660, OGLUM08G21770, OGLUM11G02500, OGLUM07G02820, OGLUM05G16690, OGLUM11G18670, OGLUM11G22060, OGLUM03G17400, OGLUM06G21220, OGLUM01G20420, OGLUM06G05440, OGLUM07G03980, OGLUM08G11440, OGLUM12G19540, OGLUM12G18420, OGLUM01G20010, OGLUM03G20320, OGLUM10G15240, OGLUM07G00330, OGLUM07G26060, OGLUM02G25620, EPlOGLuG00000002015, OGLUM01G45610,
OGLUM07G04590, OGLUM01G26660, OGLUM09G03150, OGLUM12G16230, OGLUM12G01580, OGLUM07G12930, OGLUM05G08710, OGLUM03G40860, OGLUM01G23410, OGLUM12G11600, OGLUM03G14340, OGLUM09G03540, OGLUM03G34200, OGLUM12G19440, OGLUM04G28970, OGLUM05G25360, OGLUM02G04480, OGLUM11G06770, OGLUM03G36720, OGLUM02G37910, OGLUM04G12200, OGLUM02G31110, OGLUM09G18240, OGLUM05G21450, OGLUM11G20630,
OGLUM10G17040, OGLUM08G09130, OGLUM02G13940, OGLUM04G21910, OGLUM01G01730, OGLUM05G26320, OGLUM04G23890, OGLUM09G15320, OGLUM04G03850, OGLUM01G50070, OGLUM08G22350, OGLUM08G05900, OGLUM11G10880, OGLUM04G18470, OGLUM04G02910, OGLUM03G26350, OGLUM03G22760, OGLUM03G13330, OGLUM05G29520, OGLUM07G02270, OGLUM01G01950, OGLUM02G00960, OGLUM01G18220, OGLUM05G02730, OGLUM02G21310,
OGLUM01G22190, OGLUM07G15360, OGLUM10G07390, OGLUM10G04850, OGLUM03G12430, OGLUM01G02790, OGLUM06G13720, OGLUM12G11740, OGLUM08G06470, OGLUM01G16170, OGLUM06G07100, OGLUM07G07850, OGLUM10G15080, OGLUM07G10370, OGLUM04G25970, OGLUM06G04070, OGLUM04G21000, OGLUM03G02210, OGLUM08G24710, OGLUM09G07310, OGLUM05G06930, OGLUM02G13750, OGLUM12G03510, OGLUM01G38020, OGLUM01G22260,
OGLUM01G06180, OGLUM06G20360, OGLUM04G01240, OGLUM08G16090, OGLUM02G02120, OGLUM01G26450, OGLUM02G23000, OGLUM05G02080, OGLUM01G20610, OGLUM06G24260, OGLUM01G32550, OGLUM05G09520, OGLUM07G26500, OGLUM04G09330, OGLUM01G07500, OGLUM12G00380, OGLUM01G46320, OGLUM05G05300, OGLUM02G36110, OGLUM11G07720, OGLUM07G23000, OGLUM02G36660, OGLUM07G18040, OGLUM04G20250, OGLUM06G15430,
OGLUM04G30000, OGLUM06G14980, OGLUM01G15180, OGLUM07G00570, OGLUM04G19630, OGLUM05G04040, OGLUM02G01970, OGLUM08G15290, OGLUM06G23720, OGLUM06G23860, OGLUM04G13780, OGLUM01G34360, OGLUM01G49950, OGLUM09G06770, OGLUM08G19910, OGLUM08G15400, OGLUM12G12690, OGLUM02G25110, OGLUM12G00460, OGLUM03G05380, OGLUM03G34510, OGLUM06G09600, OGLUM01G41450, OGLUM06G23400, OGLUM12G02010,
OGLUM03G10900, OGLUM10G17370, OGLUM03G05020, OGLUM05G24810, OGLUM02G23300, OGLUM03G14070, OGLUM02G10300, OGLUM08G17420, OGLUM02G32600, OGLUM06G17640, OGLUM08G12600, OGLUM08G18940, OGLUM05G29690, OGLUM06G21930, OGLUM08G02160, OGLUM11G07750, OGLUM11G06960, OGLUM04G12260, OGLUM01G16060, OGLUM11G05720, OGLUM10G15030, OGLUM03G01510, OGLUM03G22320, OGLUM09G02100, OGLUM02G18750,
OGLUM01G44530, OGLUM02G38750, OGLUM08G01820, OGLUM03G12620, OGLUM05G22840, OGLUM05G17310, OGLUM02G16080, OGLUM04G22000, OGLUM03G14420, OGLUM06G27400, OGLUM06G07850, OGLUM12G10380, OGLUM03G38770, OGLUM05G19480, OGLUM03G25280, OGLUM12G18130, OGLUM07G05520, OGLUM11G04850, OGLUM08G01620, OGLUM12G00790, OGLUM07G25590, OGLUM03G02810, OGLUM06G01590, OGLUM02G04920, OGLUM04G05210,
OGLUM10G02280, OGLUM02G23500, OGLUM02G36140, OGLUM03G17550, OGLUM05G29550, OGLUM03G09920, OGLUM05G08390, OGLUM05G12400, OGLUM09G05240, OGLUM11G21220, OGLUM03G05500, OGLUM01G32360, OGLUM04G04820, OGLUM03G19380, OGLUM05G14490, EPlOGLuG00000002930, OGLUM04G11920, OGLUM04G25840, OGLUM10G17870, OGLUM11G12320, OGLUM06G04160, OGLUM02G27470, OGLUM02G36910, OGLUM10G07930, OGLUM02G20980,
OGLUM03G32920, OGLUM09G16700, OGLUM02G27960, OGLUM10G10740, OGLUM05G27840, OGLUM03G24970, EPlOGLuG00000000747, OGLUM07G22510, OGLUM07G06200, OGLUM03G21220, OGLUM06G05250, OGLUM07G11550, OGLUM09G16240, OGLUM12G01500, OGLUM04G27620, OGLUM03G25410, OGLUM02G16170, OGLUM02G17610, OGLUM04G01180, OGLUM01G25420, OGLUM09G11790, OGLUM04G05360, OGLUM08G03650, OGLUM07G15740, OGLUM04G08380,
OGLUM05G20380, OGLUM04G16810, OGLUM07G05560, OGLUM06G07920, OGLUM01G15460, OGLUM09G10470, OGLUM03G05680, OGLUM03G41570, OGLUM04G13100, OGLUM06G05000, OGLUM04G07270, OGLUM09G15560, OGLUM12G14770, OGLUM01G37290, OGLUM07G22240, OGLUM01G38200, OGLUM12G19480, OGLUM05G19320, OGLUM11G01980, OGLUM05G17960, OGLUM08G16160, OGLUM11G20640, OGLUM07G24490, OGLUM08G04160, OGLUM05G14760,
OGLUM10G11140, OGLUM01G37180, OGLUM03G20040, OGLUM09G10710, OGLUM11G03050, OGLUM01G37150, OGLUM09G21020, OGLUM08G03500, OGLUM01G37550, OGLUM12G13810, OGLUM06G10640, OGLUM05G03440, OGLUM04G26700, OGLUM07G00600, OGLUM10G17090, OGLUM06G00560, OGLUM02G35240, OGLUM07G20460, OGLUM05G21820, OGLUM02G03850, OGLUM01G04220, OGLUM12G05350, OGLUM03G03710, OGLUM07G14220, OGLUM12G06530,
OGLUM10G04220, OGLUM01G43570, OGLUM02G29350, OGLUM06G12450, OGLUM01G12590, OGLUM10G08510, OGLUM07G20300, OGLUM11G02960, EPlOGLuG00000000252, OGLUM02G05490, OGLUM03G23200, OGLUM02G00180, OGLUM03G16450, OGLUM09G12510, OGLUM01G36040, OGLUM08G08430, OGLUM09G18630, OGLUM02G02960, OGLUM03G14040, OGLUM06G09000, OGLUM12G16140, OGLUM02G01460, OGLUM12G03310, OGLUM01G11000, OGLUM09G17140,
OGLUM04G06210, OGLUM05G09910, OGLUM08G20350, OGLUM02G38250, OGLUM10G18690, OGLUM01G44430, OGLUM08G18440, OGLUM11G14340, OGLUM07G23480, OGLUM05G14000, OGLUM01G35450, OGLUM02G34640, OGLUM05G29500, OGLUM03G28060, OGLUM12G12050, OGLUM05G22250
